Cholesterol metabolism in Chaetura pelagica

Class: Steroid metabolism. Proteins placed by automatic annotation (unreviewed entries).

Member: galactosylceramidase (EC 3.2.1.46); glucosylceramidase (EC 3.2.1.45). Genes: M959_06332 (A0A093B9F4), M959_06333 (A0A093DEH5)
  cholesteryl 3-beta-D-glucoside + H2O = cholesterol + D-glucose [RHEA:11956]
  a beta-D-galactosyl-(1<->1')-N-acylsphing-4-enine + H2O = D-galactose + an N-acylsphing-4-enine [RHEA:14297]
  a beta-D-glucosyl-(1<->1')-N-acylsphing-4-enine + cholesterol = cholesteryl 3-beta-D-glucoside + an N-acylsphing-4-enine [RHEA:58264]
  a beta-D-glucosyl-(1<->1')-N-acylsphing-4-enine + H2O = an N-acylsphing-4-enine + D-glucose [RHEA:13269]
  beta-D-glucosyl-N-(9Z-octadecenoyl)-sphing-4E-enine + cholesterol = N-(9Z-octadecenoyl)-sphing-4-enine + cholesteryl 3-beta-D-glucoside [RHEA:58324]
  1-(beta-D-galactosyl)-N-dodecanoylsphing-4-enine + cholesterol = cholesteryl 3-beta-D-galactoside + N-dodecanoylsphing-4-enine [RHEA:70255]
  a beta-D-galactosyl-(1<->1')-N-acylsphing-4-enine + cholesterol = cholesteryl 3-beta-D-galactoside + an N-acylsphing-4-enine [RHEA:70235]
  a beta-D-xylosyl-(1<->1')-N-acylsphing-4-enine + cholesterol = cholesteryl 3-beta-D-xyloside + an N-acylsphing-4-enine [RHEA:70239]
  beta-D-glucosyl-N-octanoylsphing-4E-enine + cholesterol = N-octanoylsphing-4-enine + cholesteryl 3-beta-D-glucoside [RHEA:70303]
  beta-D-glucosyl-(1<->1')-N-(15Z-tetracosenoyl)-sphing-4-enine + cholesterol = N-(15Z-tetracosenoyl)-sphing-4-enine + cholesteryl 3-beta-D-glucoside [RHEA:70315]
  beta-D-glucosyl-N-dodecanoylsphing-4-enine + cholesterol = N-dodecanoylsphing-4-enine + cholesteryl 3-beta-D-glucoside [RHEA:70307]
  beta-D-glucosyl-(1<->1)-N-octadecanoylsphing-4-enine + cholesterol = cholesteryl 3-beta-D-glucoside + N-octadecanoylsphing-4-enine [RHEA:70311]
  beta-D-xylosyl-(1<->1')-N-(9Z-octadecenoyl)-sphing-4-enine + cholesterol = cholesteryl 3-beta-D-xyloside + N-(9Z-octadecenoyl)-sphing-4-enine [RHEA:70251]
Member: glucosylceramidase (EC 3.2.1.45); galactosylceramidase (EC 3.2.1.46). Genes: M959_06334 (A0A093BKL3)
  a beta-D-glucosyl-(1<->1')-N-acylsphing-4-enine + H2O = an N-acylsphing-4-enine + D-glucose [RHEA:13269]
  1-(beta-D-galactosyl)-N-dodecanoylsphing-4-enine + cholesterol = cholesteryl 3-beta-D-galactoside + N-dodecanoylsphing-4-enine [RHEA:70255]
  cholesteryl 3-beta-D-glucoside + H2O = cholesterol + D-glucose [RHEA:11956]
  a beta-D-galactosyl-(1<->1')-N-acylsphing-4-enine + H2O = D-galactose + an N-acylsphing-4-enine [RHEA:14297]
  a beta-D-glucosyl-(1<->1')-N-acylsphing-4-enine + cholesterol = cholesteryl 3-beta-D-glucoside + an N-acylsphing-4-enine [RHEA:58264]
  beta-D-glucosyl-N-(9Z-octadecenoyl)-sphing-4E-enine + cholesterol = N-(9Z-octadecenoyl)-sphing-4-enine + cholesteryl 3-beta-D-glucoside [RHEA:58324]
  a beta-D-galactosyl-(1<->1')-N-acylsphing-4-enine + cholesterol = cholesteryl 3-beta-D-galactoside + an N-acylsphing-4-enine [RHEA:70235]
  beta-D-glucosyl-(1<->1)-N-octadecanoylsphing-4-enine + cholesterol = cholesteryl 3-beta-D-glucoside + N-octadecanoylsphing-4-enine [RHEA:70311]
  beta-D-xylosyl-(1<->1')-N-(9Z-octadecenoyl)-sphing-4-enine + cholesterol = cholesteryl 3-beta-D-xyloside + N-(9Z-octadecenoyl)-sphing-4-enine [RHEA:70251]
  a beta-D-xylosyl-(1<->1')-N-acylsphing-4-enine + cholesterol = cholesteryl 3-beta-D-xyloside + an N-acylsphing-4-enine [RHEA:70239]
  beta-D-glucosyl-N-dodecanoylsphing-4-enine + cholesterol = N-dodecanoylsphing-4-enine + cholesteryl 3-beta-D-glucoside [RHEA:70307]
  beta-D-glucosyl-N-octanoylsphing-4E-enine + cholesterol = N-octanoylsphing-4-enine + cholesteryl 3-beta-D-glucoside [RHEA:70303]
  beta-D-glucosyl-(1<->1')-N-(15Z-tetracosenoyl)-sphing-4-enine + cholesterol = N-(15Z-tetracosenoyl)-sphing-4-enine + cholesteryl 3-beta-D-glucoside [RHEA:70315]
Member: glucosylceramidase (EC 3.2.1.45); galactosylceramidase (EC 3.2.1.46). Genes: M959_06331 (A0A093BHB6)
  a beta-D-galactosyl-(1<->1')-N-acylsphing-4-enine + cholesterol = cholesteryl 3-beta-D-galactoside + an N-acylsphing-4-enine [RHEA:70235]
  cholesteryl 3-beta-D-glucoside + H2O = cholesterol + D-glucose [RHEA:11956]
  beta-D-glucosyl-N-(9Z-octadecenoyl)-sphing-4E-enine + cholesterol = N-(9Z-octadecenoyl)-sphing-4-enine + cholesteryl 3-beta-D-glucoside [RHEA:58324]
  1-(beta-D-galactosyl)-N-dodecanoylsphing-4-enine + cholesterol = cholesteryl 3-beta-D-galactoside + N-dodecanoylsphing-4-enine [RHEA:70255]
  a beta-D-glucosyl-(1<->1')-N-acylsphing-4-enine + H2O = an N-acylsphing-4-enine + D-glucose [RHEA:13269]
  a beta-D-galactosyl-(1<->1')-N-acylsphing-4-enine + H2O = D-galactose + an N-acylsphing-4-enine [RHEA:14297]
  a beta-D-glucosyl-(1<->1')-N-acylsphing-4-enine + cholesterol = cholesteryl 3-beta-D-glucoside + an N-acylsphing-4-enine [RHEA:58264]
  beta-D-xylosyl-(1<->1')-N-(9Z-octadecenoyl)-sphing-4-enine + cholesterol = cholesteryl 3-beta-D-xyloside + N-(9Z-octadecenoyl)-sphing-4-enine [RHEA:70251]
  beta-D-glucosyl-(1<->1)-N-octadecanoylsphing-4-enine + cholesterol = cholesteryl 3-beta-D-glucoside + N-octadecanoylsphing-4-enine [RHEA:70311]
  beta-D-glucosyl-N-dodecanoylsphing-4-enine + cholesterol = N-dodecanoylsphing-4-enine + cholesteryl 3-beta-D-glucoside [RHEA:70307]
  beta-D-glucosyl-N-octanoylsphing-4E-enine + cholesterol = N-octanoylsphing-4-enine + cholesteryl 3-beta-D-glucoside [RHEA:70303]
  beta-D-glucosyl-(1<->1')-N-(15Z-tetracosenoyl)-sphing-4-enine + cholesterol = N-(15Z-tetracosenoyl)-sphing-4-enine + cholesteryl 3-beta-D-glucoside [RHEA:70315]
  a beta-D-xylosyl-(1<->1')-N-acylsphing-4-enine + cholesterol = cholesteryl 3-beta-D-xyloside + an N-acylsphing-4-enine [RHEA:70239]
